Paraburkholderia_fungorum_MAG_01__testmultiplegenomes_RAST_fbamodel_SEED_model (TheMEMOLab/SalmonMicrobialGenomeAtlas_SMGA): Pentose phosphate pathway
Organism: Paraburkholderia fungorum
10 reactions and 7 genes.
The model file names no subsystems; reactions are grouped by the subsystem or pathway that their identifiers have in BiGG, VMH, KEGG or MetaCyc, so a group may be only a fragment of its pathway.

1. D-Ribulose-5-phosphate 3-epimerase (rxn01116_c0), EC 5.1.3.1
   D-Ribulose5-phosphate ⇌ D-Xylulose5-phosphate  (cytosol_0)
   Genes: Paraburkholderia_fungorum_MAG_01__testmultiplegenomes.RAST.CDS.1765

2. Sedoheptulose 7 phosphate D glyceraldehyde 3 phosphate glycolaldehyde transferase (rxn01200_c0), EC 2.2.1.1
   Glyceraldehyde3-phosphate + Sedoheptulose7-phosphate ⇌ ribose-5-phosphate + D-Xylulose5-phosphate  (cytosol_0)
   Genes: Paraburkholderia_fungorum_MAG_01__testmultiplegenomes.RAST.CDS.2051

3. ATP D ribose 5 phosphate diphosphotransferase (rxn00770_c0), EC 2.7.6.1
   ATP + ribose-5-phosphate ⇌ AMP + H+ + PRPP  (cytosol_0)
   Genes: Paraburkholderia_fungorum_MAG_01__testmultiplegenomes.RAST.CDS.2328

4. 6-Phospho-D-glucono-1,5-lactone lactonohydrolase (rxn01476_c0), EC 3.1.1.31
   H2O + 6-phospho-D-glucono-1-5-lactone → H+ + 6-Phospho-D-gluconate  (cytosol_0)
   Genes: Paraburkholderia_fungorum_MAG_01__testmultiplegenomes.RAST.CDS.729

5. 6 Phospho D gluconate hydro lyase2 dehydro 3 deoxy 6 phospho D gluconate forming (rxn01477_c0), EC 4.2.1.12
   6-Phospho-D-gluconate → H2O + 2-Keto-3-deoxy-6-phosphogluconate  (cytosol_0)
   Genes: Paraburkholderia_fungorum_MAG_01__testmultiplegenomes.RAST.CDS.2070

6. 2 dehydro 3 deoxy D gluconate 6 phosphate D glyceraldehyde 3 phosphate lyase (rxn03884_c0), EC 4.1.2.-, 4.1.2.14
   2-Keto-3-deoxy-6-phosphogluconate → Pyruvate + Glyceraldehyde3-phosphate  (cytosol_0)
   Genes: Paraburkholderia_fungorum_MAG_01__testmultiplegenomes.RAST.CDS.2071

7. 6-Phospho-D-gluconate hydro-lyase(2-dehydro-3-deoxy-6-phospho-D-gluconate-forming) (rxn15296_c0), EC 4.2.1.12
   6-Phospho-D-gluconate → H2O + 2-Dehydro-3-deoxy-D-galactonate 6-phosphate  (cytosol_0)
   Genes: Paraburkholderia_fungorum_MAG_01__testmultiplegenomes.RAST.CDS.2070

8. ATP:D-Gluconate 6-phosphotransferase (rxn01275_c0), EC 2.7.1.12
   ATP + GLCN → ADP + H+ + 6-Phospho-D-gluconate  (cytosol_0)
   Genes: Paraburkholderia_fungorum_MAG_01__testmultiplegenomes.RAST.CDS.2073

9. sedoheptulose 7 phosphate D glyceraldehyde 3 phosphate glyceronetransferase (rxn01333_c0), EC 2.2.1.2
   D-fructose-6-phosphate + D-Erythrose4-phosphate → Glyceraldehyde3-phosphate + Sedoheptulose7-phosphate  (cytosol_0)
   Genes: unknown gene

10. D ribose 5 phosphate aldose ketose isomerase (rxn00777_c0), EC 5.3.1.6
   D-Ribulose5-phosphate → ribose-5-phosphate  (cytosol_0)
   Genes: unknown gene

Genes: Paraburkholderia_fungorum_MAG_01__testmultiplegenomes.RAST.CDS.2071, Paraburkholderia_fungorum_MAG_01__testmultiplegenomes.RAST.CDS.2070, Paraburkholderia_fungorum_MAG_01__testmultiplegenomes.RAST.CDS.1765, Paraburkholderia_fungorum_MAG_01__testmultiplegenomes.RAST.CDS.729, Paraburkholderia_fungorum_MAG_01__testmultiplegenomes.RAST.CDS.2328, Paraburkholderia_fungorum_MAG_01__testmultiplegenomes.RAST.CDS.2051, Paraburkholderia_fungorum_MAG_01__testmultiplegenomes.RAST.CDS.2073